Protein biosynthesis > ribosome biogenesis > large ribosomal subunit (LSU) > LSU proteome > component RPP2
Gossypium hirsutum, MapMan bin assignment (PLAZA 5.0)

Identifier: 17.1.2.1.47
Parent bin: Protein biosynthesis > ribosome biogenesis > large ribosomal subunit (LSU) > LSU proteome

Genes assigned to this bin (15):
Gohir.A07G108600, Gohir.A09G138000, Gohir.D01G197100, Gohir.D05G085500, Gohir.A07G108760, Gohir.A04G064900, Gohir.D07G112400, Gohir.D09G136600, Gohir.A05G082600, Gohir.D08G014600, Gohir.A08G004300, Gohir.D04G102300, Gohir.A08G004200, Gohir.A01G207700, Gohir.D08G014500
